# Carbon fixation in photosynthetic organisms - Rugositalea oryzae
KEGG pathway rhz00710
Organism: Rugositalea oryzae (Prokaryotes > Bacteria > Alphaproteobacteria > Rugositalea)
Derived from the reference map by orthology, which does not show that the pathway is active here.
Class: Metabolism > Energy metabolism

CAM (Crassulacean acid metabolism), light (module M00169, complete in this genome):
(1) (S)-Malate <=> Pyruvate + CO2. (S)-Malate + NADP+ <=> Pyruvate + CO2 + NADPH + H+ (R00216, EC 1.1.1.40). Catalysed by malate dehydrogenase (oxaloacetate-decarboxylating)(NADP+): RHPLAN_70900.
(2) Pyruvate => Phosphoenolpyruvate. ATP + Pyruvate + Orthophosphate <=> AMP + Phosphoenolpyruvate + Diphosphate (R00206, EC 2.7.9.1). Catalysed by pyruvate, orthophosphate dikinase: RHPLAN_25300.

Reductive pentose phosphate cycle (Calvin cycle) (module M00165, partly present):
(1) CO2 + D-Ribulose 1,5-bisphosphate => 3-Phospho-D-glycerate. Reaction R00024. No gene is listed for this step.
(2) 3-Phospho-D-glycerate => 3-Phospho-D-glyceroyl phosphate. ATP + 3-Phospho-D-glycerate <=> ADP + 3-Phospho-D-glyceroyl phosphate (R01512, EC 2.7.2.3). Catalysed by phosphoglycerate kinase: RHPLAN_18410.
(3) 3-Phospho-D-glyceroyl phosphate => D-Glyceraldehyde 3-phosphate. D-Glyceraldehyde 3-phosphate + Orthophosphate + NAD+ <=> 3-Phospho-D-glyceroyl phosphate + NADH + H+ (R01061, EC 1.2.1.12). Catalysed by glyceraldehyde 3-phosphate dehydrogenase (phosphorylating): RHPLAN_18420.
(4) D-Glyceraldehyde 3-phosphate <=> Glycerone phosphate (R01015, EC 5.3.1.1). Catalysed by triosephosphate isomerase (TIM): RHPLAN_39320.
(5) D-Glyceraldehyde 3-phosphate + Glycerone phosphate => D-Fructose 1,6-bisphosphate. D-Fructose 1,6-bisphosphate <=> Glycerone phosphate + D-Glyceraldehyde 3-phosphate (R01068, EC 4.1.2.13). Catalysed by fructose-bisphosphate aldolase, class I: RHPLAN_18400.
(6) D-Fructose 1,6-bisphosphate => D-Fructose 6-phosphate. D-Fructose 1,6-bisphosphate + H2O <=> D-Fructose 6-phosphate + Orthophosphate (R00762, EC 3.1.3.11). Catalysed by fructose-1,6-bisphosphatase II / sedoheptulose-1,7-bisphosphatase: RHPLAN_33040.
(7) D-Fructose 6-phosphate + D-Glyceraldehyde 3-phosphate <=> D-Erythrose 4-phosphate + D-Xylulose 5-phosphate (R01067, EC 2.2.1.1). Catalysed by transketolase: RHPLAN_18430, RHPLAN_25720.
(8) D-Erythrose 4-phosphate + Glycerone phosphate => Sedoheptulose 1,7-bisphosphate. Sedoheptulose 1,7-bisphosphate <=> Glycerone phosphate + D-Erythrose 4-phosphate (R01829, EC 4.1.2.13). Catalysed by fructose-bisphosphate aldolase, class I: RHPLAN_18400.
(9) From the product of step 7: D-Erythrose 4-phosphate + D-Fructose 6-phosphate => Sedoheptulose 7-phosphate + D-Glyceraldehyde 3-phosphate. Sedoheptulose 7-phosphate + D-Glyceraldehyde 3-phosphate <=> D-Erythrose 4-phosphate + D-Fructose 6-phosphate (R08575, EC 2.2.1.2). Catalysed by transaldolase / glucose-6-phosphate isomerase: RHPLAN_25730.
(10) From the product of step 8: Sedoheptulose 1,7-bisphosphate => Sedoheptulose 7-phosphate. Sedoheptulose 1,7-bisphosphate + H2O <=> Sedoheptulose 7-phosphate + Orthophosphate (R01845, EC 3.1.3.11, 3.1.3.37). Catalysed by fructose-1,6-bisphosphatase II / sedoheptulose-1,7-bisphosphatase: RHPLAN_33040.
(11) Sedoheptulose 7-phosphate + D-Glyceraldehyde 3-phosphate <=> D-Ribose 5-phosphate + D-Xylulose 5-phosphate (R01641, EC 2.2.1.1). Catalysed by transketolase: RHPLAN_18430, RHPLAN_25720.
(12) D-Ribose 5-phosphate <=> D-Ribulose 5-phosphate (R01056, EC 5.3.1.6). Catalysed by ribose 5-phosphate isomerase A: RHPLAN_31660.
(13) From the product of step 11: D-Xylulose 5-phosphate => D-Ribulose 5-phosphate. D-Ribulose 5-phosphate <=> D-Xylulose 5-phosphate (R01529, EC 5.1.3.1). Catalysed by ribulose-phosphate 3-epimerase: RHPLAN_32310.
(14) D-Ribulose 5-phosphate => D-Ribulose 1,5-bisphosphate. Reaction R01523. No gene is listed for this step.

Further reactions:
Oxaloacetate => (S)-Malate. (S)-Malate + NAD+ <=> Oxaloacetate + NADH + H+ (R00342, EC 1.1.1.37). Catalysed by malate dehydrogenase: RHPLAN_04990.
Oxaloacetate => Phosphoenolpyruvate. ATP + Oxaloacetate <=> ADP + Phosphoenolpyruvate + CO2 (R00341, EC 4.1.1.49). Catalysed by phosphoenolpyruvate carboxykinase (ATP): RHPLAN_67530.

Modules complete in this genome:
CAM (Crassulacean acid metabolism), light (M00169)
